2-deoxy-D-ribose 1-phosphate degradation in Piaya cayana

Class: Carbohydrate degradation. Proteins placed by automatic annotation (unreviewed entries).

Sub-pathway: D-glyceraldehyde 3-phosphate and acetaldehyde from 2-deoxy-alpha-D-ribose 1-phosphate
Step 2 of 2: deoxyribose-phosphate aldolase (EC 4.1.2.4). Genes: Dera (PIACAY_R13951, A0A850WPY6)
  2-deoxy-D-ribose 5-phosphate = D-glyceraldehyde 3-phosphate + acetaldehyde [RHEA:12821]
